Pectin degradation in Blautia hansenii DSM 20583

Class: Glycan metabolism. Proteins placed by automatic annotation (unreviewed entries).

Sub-pathway: 2-dehydro-3-deoxy-D-gluconate from pectin
Step 4 of 5: 5-dehydro-4-deoxy-D-glucuronate isomerase (EC 5.3.1.17). Genes: kduI (BLAHAN_04535, C9L585)
  5-dehydro-4-deoxy-D-glucuronate = 3-deoxy-D-glycero-2,5-hexodiulosonate [RHEA:23896]
